Upstream protein: Slpi-ps1
Organism: Rattus norvegicus (translated from human by orthology)
Modification: phosphorylation
Evidence: text mining, prediction, high-throughput screens or automatic expansion of pathway diagrams; not curated as such by hand; the effect may be indirect

Proteins and sites reported downstream:
Gria1: Ser863 [REACH; PMID 31609201]